Pathway: mTOR signaling pathway - Alosa sapidissima (American shad)
KEGG pathway asad04150
Organism: Alosa sapidissima (American shad) (Eukaryotes > Animals > Fishes > other Teleostei)
Derived from the reference map by orthology, which does not show that the pathway is active here.
Class: Environmental Information Processing > Signal transduction

Interactions and regulation (reference wiring, genes placed by orthology):
* L-Arginine inhibits castor1.
* castor1 inhibits mios group (mios, seh1l, wdr24, wdr59, sec13).
* castor1 binds castor2.
* mios group inhibits depdc5/nprl2/nprl3.
* depdc5/nprl2/nprl3 inhibits rraga.
* rraga binds rragd/rragca/121695461 [RRAGC_D].
* slc7a5/121713232 [SLC7A5] binds slc3a2a/slc3a2b.
* AMP activates prkaa1/prkaa2.
* prkaa1/prkaa2 activates the complex of tsc1b/tsc1a/tsc2 + tbc1d7 by phosphorylation.
* prkaa1/prkaa2 inhibits mtor by phosphorylation.
* The complex of tsc1b/tsc1a/tsc2 + tbc1d7 inhibits rheb/rhebl1.
* rheb/rhebl1 activates mtor.
* mtor binds mlst8, telo2, rptor and tti1.
* mtor activates clip1b/clip1a, lpin1a group (lpin1a, lpin2, lpin1b, 121687942 [LPIN], zgc:123305) and rps6kb1b/121709308 [RPS6KB]/121722691 [RPS6KB] by phosphorylation.
* mtor inhibits ulk1b/ulk1a/ulk2 and eif4ebp1 by phosphorylation.
* telo2 binds tti1.
* rps6kb1b/121709308 [RPS6KB]/121722691 [RPS6KB] activates eif4ba/121707316 [EIF4B] and rps6 by phosphorylation.
* The complex of stk11 + strada/stradb + cab39/cab39l1/cab39l activates prkaa1/prkaa2 by phosphorylation.
* slc38a9 activates lamtor1 group (lamtor1, lamtor2, lamtor3, lamtor4, lamtor5).
* lamtor1 group activates the complex of rraga + rragd/rragca/121695461 [RRAGC_D].
* The complex of rraga + rragd/rragca/121695461 [RRAGC_D] activates mtor.
* atp6v1ab group (atp6v1ab, atp6v1b2b, atp6v1b2a, atp6v1c2, atp6v1c1b, atp6v1c1a, atp6v1d, atp6v1e1b, atp6v1f, atp6v1g1, atp6v1h) activates lamtor1 group.
* fnip1/fnip2 binds flcn.
* The complex of flcn + fnip1/fnip2 activates the complex of rraga + rragd/rragca/121695461 [RRAGC_D].
* skp2 inhibits rraga by ubiquitination.
* rnf152/121688093 [RNF152] inhibits rraga by ubiquitination.
* wnt1 group (wnt1, wnt2ba, wnt2bb, wnt2, wnt4, wnt4b, wnt5b, wnt5a, wnt6b, wnt7ba, wnt7aa, wnt7ab, wnt7bb, wnt9b, wnt9a, wnt10a, wnt11, wnt11f2, wnt16, 121698908 [WNT6]) activates the complex of fzd7a group (fzd7a, fzd1, fzd3a, fzd4, fzd8a, fzd6, fzd9b, fzd9a, fzd10, 121698570 [FZD1_7]) + lrp6/lrp5.
* The complex of fzd7a group + lrp6/lrp5 activates dvl1a.
* dvl1a inhibits 121698716 [GSK3B].
* 121698716 [GSK3B] activates the complex of tsc1b/tsc1a/tsc2 + tbc1d7 by phosphorylation.
* fzd7a group binds lrp6/lrp5.
* ikbkb inhibits the complex of tsc1b/tsc1a/tsc2 + tbc1d7 by phosphorylation.
* ddit4 activates the complex of tsc1b/tsc1a/tsc2 + tbc1d7.
* deptor/si:dkeyp-97e7.9 inhibits mtor.
* ptenb/121684905 [PTEN] inhibits Phosphatidylinositol-3,4,5-trisphosphate by phosphorylation.
* Phosphatidylinositol-3,4,5-trisphosphate activates pdpk1b.
* pdpk1b activates akt2 group (akt2, akt3a, akt1, akt3b, 121711832 [AKT]) by phosphorylation.
* akt2 group activates chuk.
* akt2 group inhibits akt1s1 and the complex of tsc1b/tsc1a/tsc2 + tbc1d7 by phosphorylation.
* akt1s1 inhibits rptor and mtor.
* chuk activates mtor by phosphorylation.
* mtor binds rictorb/rictora.
* mtor activates prkcab group (prkcab, prkcaa, prkcba, prkcg) and sgk1/sgk2b/si:ch211-195b13.1 by phosphorylation.
* rictorb/rictora binds mapkap1 and prr5l/prr5a/121697636 [PRR5].
* ins/121709285 [INS] activates insrb group (insrb, insra, 121694719 [IGF1R], 121723688 [IGF1R]).
* insrb group activates grb2b/grb2a and irs1.
* grb2b/grb2a activates sos2/121718531 [SOS].
* sos2/121718531 [SOS] activates hrasa group (hrasa, kras, nras, 121681466 [HRAS], zgc:55558).
* hrasa group activates braf/raf1b/raf1a.
* braf/raf1b/raf1a activates map2k1/map2k2b/map2k2a by phosphorylation.
* map2k1/map2k2b/map2k2a activates mapk3/mapk1 by phosphorylation.
* mapk3/mapk1 activates rps6ka2 group (rps6ka2, rps6ka3b, rps6kal, rps6ka3a, rps6ka1) by phosphorylation.
* mapk3/mapk1 inhibits the complex of tsc1b/tsc1a/tsc2 + tbc1d7 by phosphorylation.
* rps6ka2 group inhibits the complex of tsc1b/tsc1a/tsc2 + tbc1d7 by phosphorylation.
* irs1 activates pik3ca group (pik3ca, pik3cb, pik3cd, pik3r3b, pik3r1, pik3r2, zgc:158659, 121677505 [PIK3R1_2_3]) by phosphorylation.
* pik3ca group activates Phosphatidylinositol-3,4,5-trisphosphate.
* pik3ca group activates mtor by phosphorylation.
* rps6kb1b/121709308 [RPS6KB]/121722691 [RPS6KB] inhibits irs1 by phosphorylation.

Genes:
* wnt2ba (121706774): wingless-type MMTV integration site family, member 2 [K00182]
* wnt2bb (121714092): wingless-type MMTV integration site family, member 2 [K00182]
* wnt2 (121723797): wingless-type MMTV integration site family, member 2 [K00182]
* wnt4 (121707726): wingless-type MMTV integration site family, member 4 [K00408]
* wnt4b (121720779): wingless-type MMTV integration site family, member 4 [K00408]
* wnt5b (121697571): wingless-type MMTV integration site family, member 5 [K00444]
* wnt5a (121713519): wingless-type MMTV integration site family, member 5 [K00444]
* 121698908: wingless-type MMTV integration site family, member 6 [K00445]
* wnt6b (121704046): wingless-type MMTV integration site family, member 6 [K00445]
* wnt7ba (121696902): wingless-type MMTV integration site family, member 7 [K00572]
* wnt7aa (121707623): wingless-type MMTV integration site family, member 7 [K00572]
* wnt7ab (121713277): wingless-type MMTV integration site family, member 7 [K00572]
* wnt7bb (121723539): wingless-type MMTV integration site family, member 7 [K00572]
* pik3ca (121677402): (RefSeq) phosphatidylinositol 4,5-bisphosphate 3-kinase catalytic subunit alpha isoform [K00922; EC 2.7.1.153]
* pik3cb (121684403): (RefSeq) phosphatidylinositol 4,5-bisphosphate 3-kinase catalytic subunit beta isoform isoform X1 [K00922; EC 2.7.1.153]
* zgc:158659 (121689551): (RefSeq) phosphatidylinositol 4,5-bisphosphate 3-kinase catalytic subunit alpha isoform isoform X1 [K00922; EC 2.7.1.153]
* pik3cd (121714096): (RefSeq) phosphatidylinositol 4,5-bisphosphate 3-kinase catalytic subunit delta isoform [K00922; EC 2.7.1.153]
* wnt9b (121706036): wingless-type MMTV integration site family, member 9 [K01064]
* wnt9a (121713596): wingless-type MMTV integration site family, member 9 [K01064]
* 121684905: phosphatidylinositol 3,4,5-trisphosphate 3-phosphatase and dual-specificity protein phosphatase PTEN-like isoform X1 [K01110; EC 3.1.3.16, 3.1.3.48, 3.1.3.67]
* ptenb (121700019): (RefSeq) phosphatidylinositol 3,4,5-trisphosphate 3-phosphatase and dual-specificity protein phosphatase PTEN isoform X1 [K01110; EC 3.1.3.16, 3.1.3.48, 3.1.3.67]
* wnt10a (121703991): wingless-type MMTV integration site family, member 10 [K01357]
* wnt11 (121709922): wingless-type MMTV integration site family, member 11 [K01384]
* wnt11f2 (121710059): wingless-type MMTV integration site family, member 11 [K01384]
* wnt16 (121696998): wingless-type MMTV integration site family, member 16 [K01558]
* atp6v1h (121705731): V-type H+-transporting ATPase subunit H [K02144]
* atp6v1ab (121688041): (RefSeq) V-type proton ATPase catalytic subunit A [K02145; EC 7.1.2.2]
* atp6v1b2b (121679587): V-type H+-transporting ATPase subunit B [K02147]
* atp6v1b2a (121685136): V-type H+-transporting ATPase subunit B [K02147]
* atp6v1c2 (121693674): V-type H+-transporting ATPase subunit C [K02148]
* atp6v1c1b (121695945): V-type H+-transporting ATPase subunit C [K02148]
* atp6v1c1a (121721131): V-type H+-transporting ATPase subunit C [K02148]
* atp6v1d (121711362): V-type H+-transporting ATPase subunit D [K02149]
* atp6v1e1b (121697681): V-type H+-transporting ATPase subunit E [K02150]
* atp6v1f (121697211): V-type H+-transporting ATPase subunit F [K02151]
* atp6v1g1 (121681008): V-type H+-transporting ATPase subunit G [K02152]
* fzd3a (121712248): frizzled 3 [K02329]
* dvl1a (121713709): segment polarity protein dishevelled homolog DVL-1 [K02353]
* fzd4 (121683672): frizzled 4 [K02354]
* fzd8a (121688992): frizzled 5/8 [K02375]
* fzd6 (121720962): frizzled 6 [K02376]
* fzd7a (121692935): frizzled 1/7 [K02432]
* 121698570: frizzled 1/7 [K02432]
* fzd1 (121720446): frizzled 1/7 [K02432]
* 121677505: phosphoinositide-3-kinase regulatory subunit alpha/beta/delta [K02649]
* pik3r3b (121677655): phosphoinositide-3-kinase regulatory subunit alpha/beta/delta [K02649]
* pik3r1 (121679789): phosphoinositide-3-kinase regulatory subunit alpha/beta/delta [K02649]
* pik3r2 (121715311): phosphoinositide-3-kinase regulatory subunit alpha/beta/delta [K02649]
* prkcab (121705021): (RefSeq) protein kinase C alpha type isoform X1 [K02677; EC 2.7.11.13]
* prkcaa (121718181): (RefSeq) protein kinase C, alpha, a isoform X1 [K02677; EC 2.7.11.13]
* 121681466: GTPase HRas [K02833]
* hrasa (121723566): GTPase HRas [K02833]
* fzd9b (121684377): frizzled 9/10 [K02842]
* fzd9a (121709569): frizzled 9/10 [K02842]
* fzd10 (121715912): frizzled 9/10 [K02842]
* rps6 (121710438): small subunit ribosomal protein S6e [K02991]
* lrp6 (121697257): low density lipoprotein receptor-related protein 5/6 [K03068]
* lrp5 (121724055): low density lipoprotein receptor-related protein 5/6 [K03068]
* 121698716: glycogen synthase kinase-3 beta-like [K03083; EC 2.7.11.26]
* sos2 (121692890): son of sevenless [K03099]
* 121718531: son of sevenless [K03099]
* wnt1 (121713749): wingless-type MMTV integration site family, member 1 [K03209]
* 121707316: translation initiation factor 4B [K03258]
* eif4ba (121713939): translation initiation factor 4B [K03258]
* skp2 (121698013): F-box and leucine-rich repeat protein 1 (S-phase kinase-associated protein 2) [K03875]
* grb2b (121705471): growth factor receptor-bound protein 2 [K04364]
* grb2a (121719772): growth factor receptor-bound protein 2 [K04364]
* braf (121696812): (RefSeq) LOW QUALITY PROTEIN: serine\/threonine-protein kinase B-raf [K04365; EC 2.7.11.1]
* raf1b (121706911): (RefSeq) RAF proto-oncogene serine\/threonine-protein kinase isoform X1 [K04366; EC 2.7.11.1]
* raf1a (121713629): (RefSeq) raf-1 proto-oncogene, serine\/threonine kinase a isoform X1 [K04366; EC 2.7.11.1]
* map2k1 (121724009): (RefSeq) dual specificity mitogen-activated protein kinase kinase 1 isoform X1 [K04368; EC 2.7.12.2]
* map2k2b (121709321): (RefSeq) dual specificity mitogen-activated protein kinase kinase 2b [K04369; EC 2.7.12.2]
* map2k2a (121724971): (RefSeq) dual specificity mitogen-activated protein kinase kinase 2a [K04369; EC 2.7.12.2]
* lamtor3 (121692560): ragulator complex protein LAMTOR3 [K04370]
* mapk3 (121699557): (RefSeq) mitogen-activated protein kinase 3 [K04371; EC 2.7.11.24]
* mapk1 (121715086): (RefSeq) mitogen-activated protein kinase 1 [K04371; EC 2.7.11.24]
* rps6ka2 (121684800): (RefSeq) ribosomal protein S6 kinase alpha-2 isoform X1 [K04373; EC 2.7.11.1]
* rps6ka3b (121688745): (RefSeq) ribosomal protein S6 kinase alpha-3 isoform X1 [K04373; EC 2.7.11.1]
* rps6kal (121694766): (RefSeq) ribosomal protein S6 kinase alpha-6 isoform X1 [K04373; EC 2.7.11.1]
* rps6ka3a (121708772): (RefSeq) ribosomal protein S6 kinase alpha-1 isoform X1 [K04373; EC 2.7.11.1]
* rps6ka1 (121721220): (RefSeq) ribosomal protein S6 kinase alpha-1 isoform X1 [K04373; EC 2.7.11.1]
* akt2 (121683229): (RefSeq) RAC-beta serine\/threonine-protein kinase [K04456; EC 2.7.11.1]
* akt3a (121685831): (RefSeq) RAC-gamma serine\/threonine-protein kinase isoform X1 [K04456; EC 2.7.11.1]
* akt1 (121692565): (RefSeq) LOW QUALITY PROTEIN: RAC-alpha serine\/threonine-protein kinase [K04456; EC 2.7.11.1]
* 121711832: RAC-alpha serine\/threonine-protein kinase-like [K04456; EC 2.7.11.1]
* akt3b (121718604): (RefSeq) RAC-gamma serine\/threonine-protein kinase isoform X1 [K04456; EC 2.7.11.1]
* chuk (121685541): (RefSeq) inhibitor of nuclear factor kappa-B kinase subunit alpha [K04467; EC 2.7.11.10]
* ins (121708808): insulin [K04526]
* 121709285: insulin [K04526]
* insrb (121678153): (RefSeq) insulin receptor b [K04527; EC 2.7.10.1]
* insra (121707541): (RefSeq) insulin receptor a [K04527; EC 2.7.10.1]
* rps6kb1b (121687867): (RefSeq) ribosomal protein S6 kinase beta-1 isoform X1 [K04688; EC 2.7.11.1]
* 121709308: ribosomal protein S6 kinase beta-1-like [K04688; EC 2.7.11.1]
* 121722691: ribosomal protein S6 kinase beta-2-like isoform X1 [K04688; EC 2.7.11.1]
* 121694719: insulin-like growth factor 1 receptor isoform X1 [K05087; EC 2.7.10.1]
* 121723688: insulin-like growth factor 1 receptor [K05087; EC 2.7.10.1]
* pdpk1b (121699863): (RefSeq) 3-phosphoinositide-dependent protein kinase 1 isoform X1 [K06276; EC 2.7.11.1]
* slc3a2a (121690037): (RefSeq) solute carrier family 3 member 2a isoform X1 [K06519]
* slc3a2b (121709328): (RefSeq) solute carrier family 3 member 2b [K06519]
* prkaa1 (121679622): (RefSeq) 5'-AMP-activated protein kinase catalytic subunit alpha-1 isoform X1 [K07198; EC 2.7.11.31]
* prkaa2 (121724990): (RefSeq) 5'-AMP-activated protein kinase catalytic subunit alpha-2 [K07198; EC 2.7.11.31]
* mtor (121712776): (RefSeq) serine\/threonine-protein kinase mTOR isoform X1 [K07203; EC 2.7.11.1]
* rptor (121719241): regulatory associated protein of mTOR [K07204]
* eif4ebp1 (121680121): eukaryotic translation initiation factor 4E binding protein 1 [K07205]
* tsc1b (121679537): tuberous sclerosis 1 [K07206]
* tsc1a (121715136): tuberous sclerosis 1 [K07206]
* tsc2 (121719760): tuberous sclerosis 2 [K07207]
* rheb (121687907): Ras homolog enriched in brain [K07208]
* rhebl1 (121707014): Ras homolog enriched in brain [K07208]
* ikbkb (121714982): (RefSeq) LOW QUALITY PROTEIN: inhibitor of nuclear factor kappa-B kinase subunit beta [K07209; EC 2.7.11.10]
* stk11 (121713960): (RefSeq) serine\/threonine-protein kinase STK11 isoform X1 [K07298; EC 2.7.11.1]
* zgc:55558 (121705586): zgc:55558 [K07827]
* kras (121723475): GTPase KRas isoform X1 [K07827]
* nras (121713680): GTPase NRas [K07828]
* mlst8 (121700068): target of rapamycin complex subunit LST8 [K08266]
* rictorb (121679751): rapamycin-insensitive companion of mTOR [K08267]
* rictora (121716185): rapamycin-insensitive companion of mTOR [K08267]
* ulk2 (121683603): (RefSeq) serine\/threonine-protein kinase ULK2 isoform X1 [K08269; EC 2.7.11.1]
* ddit4 (121699896): DNA-damage-inducible transcript 4 [K08270]
* strada (121704563): STE20-related kinase adapter protein alpha [K08271]
* cab39 (121684407): calcium binding protein 39 [K08272]
* cab39l1 (121694357): calcium binding protein 39 [K08272]
* cab39l (121698144): calcium binding protein 39 [K08272]
* flcn (121720609): folliculin [K09594]
* clip1b (121680876): CAP-Gly domain-containing linker protein 1 [K10421]
* clip1a (121716181): CAP-Gly domain-containing linker protein 1 [K10421]
* telo2 (121699668): telomere length regulation protein [K11137]
* si:ch211-195b13.1 (121695363): (RefSeq) STKc_SGK domain-containing protein isoform X1 [K13302; EC 2.7.11.1]
* sgk1 (121712254): (RefSeq) serine\/threonine-protein kinase Sgk1 isoform X1 [K13302; EC 2.7.11.1]
* sgk2b (121720680): (RefSeq) serine\/threonine-protein kinase Sgk2b [K13302; EC 2.7.11.1]
* 121713232: large neutral amino acids transporter small subunit 1-like [K13780]
* slc7a5 (121724066): (RefSeq) large neutral amino acids transporter small subunit 1 isoform X1 [K13780]
* sec13 (121707279): protein transport protein SEC13 [K14004]
* seh1l (121695349): nucleoporin SEH1 [K14299]
* slc38a9 (121680409): (RefSeq) sodium-coupled neutral amino acid transporter 9 [K14995]
* rnf152 (121679765): (RefSeq) E3 ubiquitin-protein ligase rnf152 [K15705; EC 2.3.2.27]
* 121688093: E3 ubiquitin-protein ligase RNF152-like [K15705; EC 2.3.2.27]
* 121687942: phosphatidate phosphatase LPIN2-like isoform X1 [K15728; EC 3.1.3.4]
* lpin1a (121693137): (RefSeq) phosphatidate phosphatase LPIN1 isoform X1 [K15728; EC 3.1.3.4]
* zgc:123305 (121707292): zgc:123305 [K15728; EC 3.1.3.4]
* lpin2 (121711040): (RefSeq) phosphatidate phosphatase LPIN2 isoform X1 [K15728; EC 3.1.3.4]
* lpin1b (121711259): (RefSeq) phosphatidate phosphatase LPIN1 isoform X1 [K15728; EC 3.1.3.4]
* irs1 (121684324): insulin receptor substrate 1 [K16172]
* akt1s1 (121705859): proline-rich AKT1 substrate 1 [K16184]
* rraga (121693899): Ras-related GTP-binding protein A/B [K16185]
* rragd (121693454): Ras-related GTP-binding protein C/D [K16186]
* 121695461: Ras-related GTP-binding protein C/D [K16186]
* rragca (121720922): Ras-related GTP-binding protein C/D [K16186]
* lamtor5 (121714323): ragulator complex protein LAMTOR5 [K16344]
* stradb (121698491): STE20-related kinase adapter protein beta [K17532]
* prkcba (121718863): (RefSeq) protein kinase C, beta a isoform X1 [K19662; EC 2.7.11.13]
* prkcg (121720004): (RefSeq) protein kinase C alpha type [K19663; EC 2.7.11.13]
* tbc1d7 (121724950): TBC1 domain family member 7 [K20396]
* lamtor1 (121683354): ragulator complex protein LAMTOR1 [K20397]
* lamtor2 (121721406): ragulator complex protein LAMTOR2 [K20398]
* lamtor4 (121697212): ragulator complex protein LAMTOR4 [K20399]
* fnip1 (121710009): folliculin-interacting protein 1 [K20400]
* fnip2 (121698462): folliculin-interacting protein 2 [K20401]
* deptor (121705518): DEP domain-containing mTOR-interacting protein [K20402]
* si:dkeyp-97e7.9 (121707160): DEP domain-containing mTOR-interacting protein [K20402]
* tti1 (121713536): TELO2-interacting protein 1 [K20403]
* depdc5 (121680861): SEA/GATOR complex protein SEA1/DEPDC5 [K20404]
* nprl2 (121707908): nitrogen permease regulator 2 [K20405]
* nprl3 (121704988): nitrogen permease regulator 3 [K20406]
* mios (121721449): SEA/GATOR complex protein SEA4/MIOS [K20407]
* wdr24 (121699591): SEA/GATOR complex protein SEA2/WDR24 [K20408]
* wdr59 (121681819): SEA/GATOR complex protein SEA3/WDR59 [K20409]
* mapkap1 (121680225): target of rapamycin complex 2 subunit MAPKAP1/AVO1 [K20410]
* 121697636: proline-rich protein 5 [K20411]
* prr5l (121723457): proline-rich protein 5 [K20411]
* prr5a (121724159): proline-rich protein 5 [K20411]
* ulk1b (121680686): (RefSeq) serine\/threonine-protein kinase ULK1 isoform X1 [K21357; EC 2.7.11.1]
* ulk1a (121716179): (RefSeq) serine\/threonine-protein kinase ULK1a isoform X1 [K21357; EC 2.7.11.1]
* castor1 (121715857): cytosolic arginine sensor for mTORC1 subunit 1 [K23080]
* castor2 (121708609): cytosolic arginine sensor for mTORC1 subunit 2 [K23081]
